S-adenosyl-L-methionine biosynthesis in Clostridium argentinense CDC 2741

Class: Amino-acid biosynthesis. Proteins placed by automatic annotation (unreviewed entries).

Sub-pathway: S-adenosyl-L-methionine from L-methionine
Step 1 of 1: methionine adenosyltransferase (EC 2.5.1.6). Genes: metK (U732_2665, A0A0C1U1Z6)
  L-methionine + ATP + H2O = S-adenosyl-L-methionine + phosphate + diphosphate [RHEA:21080]
